Organism: Rubripirellula tenax. Proteins placed by automatic annotation (unreviewed entries).

Sub-pathway: heme O from protoheme
Step 1 of 1: heme o synthase (EC 2.5.1.141). Genes: cyoE (Poly51_21500, A0A5C6FF42)
  heme b + (2E,6E)-farnesyl diphosphate + H2O = Fe(II)-heme o + diphosphate [RHEA:28070]

Pathway: heme O biosynthesis (porphyrin-containing compound metabolism) in Rubripirellula tenax.
